One subsystem of Chlorella Ohadii GEM (fayazsoleymani/c_ohadii_GEM), a genome-scale metabolic model of Chlorella ohadii: 3 reactions and 2 genes.

- phlorisovalerophenone + prenyl diphosphate → 4-prenylphlorisovalerophenone + H+ + diphosphate in the chloroplast. phlorisovalerophenone prenyltransferase;phlorisovalerophenone dimethylallyltransferase (EC 2.5.1.136), encoded by KAI7839417.1.
- oxygen + (S)-reticuline → hydrogen peroxide + (S)-scoulerine + H+ in the cytoplasm. reticuline oxidase;(S)-reticuline oxidase (EC 1.21.3.3), encoded by KAI7835327.1.
- O-phosphoethanolamine [cytoplasm] → O-phosphoethanolamine [mitochondrion]. tRXN_PHOSPHORYL-ETHANOLAMINE_cy_mi, no gene assigned.

Genes: KAI7839417.1, KAI7835327.1

Subsystem: sucrose biosynthesis II